# Fanconi anemia pathway - Centruroides vittatus (striped bark scorpion)
KEGG pathway cvs03460
Organism: Centruroides vittatus (striped bark scorpion) (Eukaryotes > Animals > other Arthropods > Chelicerates)
Projected from a reference pathway through KEGG orthologs, so not all of it need apply to this organism.
Only part of this genome's gene assignments is listed here.
Class: Genetic Information Processing > Replication and repair

Interactions and regulation (reference wiring, genes placed by orthology)
  mei-41 phosphorylates FANCI.
  136968705 [WDR48] inhibits Fancl.
  136976052 [TELO2] activates mei-41.
  The complex of Fancl + 136977045 [FANCF] ubiquitinates FANCI and Fancd2.
  Fancd2 activates 136989048 [FAN1].
  136989048 [FAN1] activates the complex of Mlh1 + Pms2.
  The complex of 136975134 [BLM] + 136975060 [RMI1] + Top3alpha/Top3beta binds RPA1/136990488 [RPA3].
  136968932 [BRIP1] activates the complex of Mlh1 + Pms2.

Genes
  PolZ1 (136971821): DNA polymerase zeta [K02350; EC 2.7.7.7]
  Top3alpha (136987693): DNA topoisomerase III [K03165; EC 5.6.2.1]
  Top3beta (136989927): DNA topoisomerase III [K03165; EC 5.6.2.1]
  136980367: DNA polymerase eta [K03509; EC 2.7.7.7]
  136975415: DNA polymerase kappa [K03511; EC 2.7.7.7]
  Rev1 (136986880): DNA repair protein REV1 [K03515; EC 2.7.7.-]
  spn-A (136974360): DNA repair protein RAD51 [K04482]
  mei-41 (136983936): serine/threonine-protein kinase ATR [K06640; EC 2.7.11.1]
  RPA1 (136986702): replication factor A1 [K07466]
  Mlh1 (136977205): DNA mismatch repair protein MLH1 [K08734]
  mus81 (136984601): crossover junction endonuclease MUS81 [K08991; EC 3.1.22.-]
  Fancl (136969623): E3 ubiquitin-protein ligase FANCL [K10606; EC 2.3.2.27]
  136990488: replication factor A3 [K10740]
  mei-9 (136972905): DNA excision repair protein ERCC-4 [K10848; EC 3.1.-.-]
  Ercc1 (136983766): DNA excision repair protein ERCC-1 [K10849]
  Pms2 (136982477): DNA mismatch repair protein PMS2 [K10858]
  136989885: RAD51-like protein 2 [K10870]
  Fancd2 (136984076): fanconi anemia group D2 protein [K10891]
  136977045: fanconi anemia group F protein [K10893]
  FANCI (136976668): fanconi anemia group I protein [K10895]
  136975134: bloom syndrome protein [K10901; EC 5.6.2.4]
  136975060: RecQ-mediated genome instability protein 1 [K10990]
  136976052: telomere length regulation protein [K11137]
  slx1 (136983822): structure-specific endonuclease subunit SLX1 [K15078; EC 3.6.1.-]
  136968705: WD repeat-containing protein 48 [K15361]
  136968932: fanconi anemia group J protein [K15362; EC 5.6.2.3]
  136989048: fanconi-associated nuclease 1 [K15363; EC 3.1.21.-, 3.1.4.1]
